Organism: Nyctiprogne leucopyga. Proteins placed by automatic annotation (unreviewed entries).

Sub-pathway: fumarate from succinate (eukaryal route)
Step 1 of 1: succinate dehydrogenase (EC 1.3.5.1). Genes: Sdhb (NYCLEU_R10298, A0A7L4CIQ3)
  a quinone + succinate = fumarate + a quinol [RHEA:40523]
Step 1 of 1: succinate dehydrogenase (EC 1.3.5.1). Genes: Sdha (NYCLEU_R02232, A0A7L4CEN2)
  a quinone + succinate = fumarate + a quinol [RHEA:40523]
  (S)-malate + a quinone = enol-oxaloacetate + a quinol [RHEA:79831]
  (R)-malate + a quinone = enol-oxaloacetate + a quinol [RHEA:79827]
  a ubiquinone + succinate = a ubiquinol + fumarate [RHEA:13713]

Sub-pathway: (S)-malate from fumarate
Step 1 of 1: fumarate hydratase (EC 4.2.1.2). Genes: Fh (NYCLEU_R02235, A0A7L4CDJ4)
  (S)-malate = fumarate + H2O [RHEA:12460]

Sub-pathway: isocitrate from oxaloacetate
Step 2 of 2: aconitate hydratase (EC 4.2.1.3). Genes: Aco2 (NYCLEU_R04518, A0A7L4BV67)
  citrate = D-threo-isocitrate [RHEA:10336]

Not placed at a step:
Other members. Genes: Sucla2 (NYCLEU_R11281, A0A7L4CS29)

Pathway: tricarboxylic acid cycle (carbohydrate metabolism) in Nyctiprogne leucopyga.
